A KEGG organism pathway
Organism: Daphnia magna (water flea) (Eukaryotes > Animals > other Arthropods > Crustaceans)
Derived from the reference map by orthology, which does not show that the pathway is active here.

Reaction sequence 1:
(1) [Protein]-L-serine => (Xyl)1 (Ser)1. UDP-D-xylose + [Protein]-L-serine <=> UDP + G00154 (R05925, EC 2.4.2.26). Catalysed by protein xylosyltransferase: oxt (116918876).
(2) (Xyl)1 (Ser)1 => (Gal)1 (Xyl)1 (Ser)1. UDP-D-galactose + G00154 <=> UDP + G00155 (R05926, EC 2.4.1.133). Catalysed by xylosylprotein 4-beta-galactosyltransferase: 116928256.
(3) (Gal)1 (Xyl)1 (Ser)1 => (Gal)2 (Xyl)1 (Ser)1. UDP-D-galactose + G00155 <=> UDP + G00156 (R05927, EC 2.4.1.134). Catalysed by galactosylxylosylprotein 3-beta-galactosyltransferase: beta3GalTII (116916453).
(4) (Gal)2 (Xyl)1 (Ser)1 => (Gal)2 (GlcA)1 (Xyl)1 (Ser)1. UDP-D-glucuronate + G00156 <=> UDP + G00157 (R05928, EC 2.4.1.135). Catalysed by galactosylgalactosylxylosylprotein 3-beta-glucuronosyltransferase 3: GlcAT-I (116916001).

Reaction sequence 2:
(1) (Gal)2 (GlcA)1 (Xyl)1 (Ser)1 => (Gal)2 (GlcA)1 (GlcNAc)1 (Xyl)1 (Ser)1. UDP-N-acetyl-D-glucosamine + G00157 <=> UDP + G00162 (R05930, EC 2.4.1.223). Catalysed by alpha-1,4-N-acetylglucosaminyltransferase EXTL3: botv (116933567).
(2) (Gal)2 (GlcA)1 (GlcNAc)1 (Xyl)1 (Ser)1 => (Gal)2 (GlcA)2 (GlcNAc)1 (Xyl)1 (Ser)1. UDP-D-glucuronate + G00162 <=> UDP + G00163 (R05935, EC 2.4.1.225). Catalysed by glucuronyl/N-acetylglucosaminyl transferase EXT1: ttv (116933752); glucuronyl/N-acetylglucosaminyl transferase EXT2: sotv (116934955).
(3) (Gal)2 (GlcA)2 (GlcNAc)1 (Xyl)1 (Ser)1 => (Gal)2 (GlcA)2 (GlcNAc)2 (Xyl)1 (Ser)1. UDP-N-acetyl-D-glucosamine + G00163 <=> UDP + G00164 (R05936, EC 2.4.1.224). Catalysed by alpha-1,4-N-acetylglucosaminyltransferase EXTL3: botv.

Further reactions:
  G00164 + UDP-D-glucuronate <=> G00165 + UDP (R10138, EC 2.4.1.225). Catalysed by glucuronyl/N-acetylglucosaminyl transferase EXT1: ttv; glucuronyl/N-acetylglucosaminyl transferase EXT2: sotv.
  G00165 + UDP-N-acetyl-D-glucosamine <=> G13062 + UDP (R10139, EC 2.4.1.224). Catalysed by glucuronyl/N-acetylglucosaminyl transferase EXT1: ttv; glucuronyl/N-acetylglucosaminyl transferase EXT2: sotv.

Other genes on the map:
  116922101: bifunctional heparan sulfate N-deacetylase/N-sulfotransferase isoform X1 [K02577; EC 3.5.1.-, 2.8.2.8]
  123471507: LOW QUALITY PROTEIN: bifunctional heparan sulfate N-deacetylase/N-sulfotransferase-like [K02577; EC 3.5.1.-, 2.8.2.8]
  Hsepi (116919414): D-glucuronyl C5-epimerase [K01793; EC 5.1.3.17]
  116917513: heparin sulfate O-sulfotransferase [K02513; EC 2.8.2.-]
  Hs6st (116926677): LOW QUALITY PROTEIN: heparan-sulfate 6-O-sulfotransferase 1-B [K02514; EC 2.8.2.-]
  116929817: heparan sulfate glucosamine 3-O-sulfotransferase 1 [K08104; EC 2.8.2.23]

Name of this pathway: Glycosaminoglycan biosynthesis - heparan sulfate / heparin - Daphnia magna (water flea)
KEGG pathway dmk00534
Class: Metabolism > Glycan biosynthesis and metabolism

Modules complete in this genome:
  Glycosaminoglycan biosynthesis, linkage tetrasaccharide (M00057)
  Glycosaminoglycan biosynthesis, heparan sulfate backbone (M00059)
